Purine synthesis in Lactobacillus apodemi DSM 16634 JCM 16172
Subsystem of AGORA2 Lactobacillus apodemi DSM 16634 JCM 16172, a genome-scale metabolic model of Lactobacillus apodemi DSM 16634 JCM 16172, version 2.01. It holds 11 reactions and 13 genes.
Reactions are grouped by the subsystem they have in other AGORA2 strains.

1. adenylsuccinate lyase (ADSL1r), EC 4.3.2.2
   N6-(1,2-Dicarboxyethyl)-AMP <=> AMP + Fumarate  (cytoplasm)
   Genes: FC32_RS06480
   Rhea 16856; KEGG R01083; MetaNetX MNXR95493

2. adenylosuccinate lyase (ADSL2r), EC 4.3.2.2
   (S)-2-[5-Amino-1-(5-phospho-D-ribosyl)imidazole-4-carboxamido]succinate <=> 5-Amino-1-(5-Phospho-D-ribosyl)imidazole-4-carboxamide + Fumarate  (cytoplasm)
   Genes: FC32_RS06480
   MetaNetX MNXR95494

3. Phosphoribosylaminoimidazolecarboxamide Formyltransferase (AICART), EC 2.1.2.3
   10-Formyltetrahydrofolate + 5-Amino-1-(5-Phospho-D-ribosyl)imidazole-4-carboxamide <=> 5-Formamido-1-(5-phospho-D-ribosyl)imidazole-4-carboxamide + 5,6,7,8-Tetrahydrofolate  (cytoplasm)
   Genes: FC32_RS06540 and FC32_RS06540
   Rhea 22195; KEGG R04560; MetaNetX MNXR95639

4. IMP Cyclohydrolase (IMPC), EC 2.1.2.3, 3.5.4.10
   H2O + IMP <=> 5-Formamido-1-(5-phospho-D-ribosyl)imidazole-4-carboxamide  (cytoplasm)
   Genes: FC32_RS06540 and FC32_RS06540
   Rhea 18448; KEGG R01127; MetaNetX MNXR100783

5. Glutamine Phosphoribosyldiphosphate Amidotransferase (GLUPRT), EC 2.4.2.14
   L-glutamine + H2O + 5-Phospho-alpha-D-ribose 1-diphosphate => L-glutamate + Diphosphate + 5-Phospho-beta-D-ribosylamine  (cytoplasm)
   Genes: FC32_RS06525
   Rhea 14908; KEGG R01072; MetaNetX MNXR100287

6. phosphoribosylglycinamide synthetase (PRAGS), EC 6.3.4.13
   ATP + Glycine + 5-Phospho-beta-D-ribosylamine => ADP + N1-(5-Phospho-D-ribosyl)glycinamide + H+ + phosphate  (cytoplasm)
   Genes: FC32_RS06545
   MetaNetX MNXR69784

7. phosphoribosylglycinamide formyltransferase, irreversible (GARFTi), EC 2.1.2.2
   10-Formyltetrahydrofolate + N1-(5-Phospho-D-ribosyl)glycinamide => N2-Formyl-N1-(5-phospho-D-ribosyl)glycinamide + H+ + 5,6,7,8-Tetrahydrofolate  (cytoplasm)
   Genes: FC32_RS06535
   MetaNetX MNXR2551

8. Phosphoribosylformylglycinamidine Synthase (PRFGS), EC 6.3.5.3
   ATP + N2-Formyl-N1-(5-phospho-D-ribosyl)glycinamide + L-glutamine + H2O => ADP + 2-(Formamido)-N1-(5-phospho-D-ribosyl)acetamidine + L-glutamate + H+ + phosphate  (cytoplasm)
   Genes: FC32_RS06515 and FC32_RS06510 and FC32_RS06520
   MetaNetX MNXR103165

9. phosphoribosylaminoimidazole synthase (PRAIS), EC 6.3.3.1
   ATP + 2-(Formamido)-N1-(5-phospho-D-ribosyl)acetamidine => ADP + 5-amino-1-(5-phospho-D-ribosyl)imidazole + 2 H+ + phosphate  (cytoplasm)
   Genes: FC32_RS06530
   MetaNetX MNXR103157

10. Phosphoribosylaminoimidazole carboxylase (AIRC4), EC 4.1.1.21
   5-amino-1-(5-phospho-D-ribosyl)imidazole + ATP + Bicarbonate => 5-amino-1-(5-phospho-D-ribosyl)imidazole-4-carboxylate + ADP + H+ + phosphate  (cytoplasm)
   Genes: FC32_RS06470 and (FC32_RS05565 or FC32_RS06475)
   MetaNetX MNXR79878

11. phosphoribosylaminoimidazolesuccinocarboxamide synthase (PRASCSi), EC 6.3.2.6
   5-amino-1-(5-phospho-D-ribosyl)imidazole-4-carboxylate + L-aspartate + ATP => (S)-2-[5-Amino-1-(5-phospho-D-ribosyl)imidazole-4-carboxamido]succinate + ADP + H+ + phosphate  (cytoplasm)
   Genes: FC32_RS06505
   MetaNetX MNXR103158

Genes: FC32_RS06480, FC32_RS06540, FC32_RS06470, FC32_RS05565, FC32_RS06475, FC32_RS06535, FC32_RS06525, FC32_RS06545, FC32_RS06530, FC32_RS06505, FC32_RS06515, FC32_RS06510, FC32_RS06520